SCRG1
Organism: Bos taurus

Receptors in cell-cell communication lists:
1. BST1: listed by ConnectomeDB2025; inferred from the human pair; PMID 24413464
2. CD36 (Platelet glycoprotein 4): listed by ConnectomeDB2025; inferred from the human pair; PMID 36178190